One subsystem of EMBL GEMs Aestuariivita boseongensis BS B2, a genome-scale metabolic model of Aestuariivita boseongensis BS B2: 12 reactions and 21 genes.
The model file names no subsystems; reactions are grouped by the subsystem or pathway that their identifiers have in BiGG, VMH, KEGG or MetaCyc, so a group may be only a fragment of its pathway.

reaction | equation | compartment | EC | gene rule | PMID
Alanyl aminopeptidase (cys-gly) | Cys-Gly + H2O → L-Cysteine + Glycine | cytosol | 3.4.13.18 | WP_050927979.1 or WP_050928045.1 or WP_050930957.1 | -
Cysteine synthase  Thiosulfate | O-Acetyl-L-serine + Reduced thioredoxin + Thiosulfate ⇌ Acetate + L-Cysteine + H+ + Sulfite + Oxidized thioredoxin | cytosol | 2.5.1.47, 2.5.1.49, 4.2.99.8 | WP_050929403.1 | -
Cysteine Desulfhydrase | L-Cysteine + H2O → Hydrogen sulfide + Ammonium + Pyruvate | cytosol | 4.4.1.8 | WP_050927668.1 or WP_050929086.1 | -
Cysteine synthase | O-Acetyl-L-serine + Hydrogen sulfide → Acetate + L-Cysteine + H+ | cytosol | 2.5.1.65 | WP_050927735.1 or WP_050929403.1 or WP_050931680.1 | -
Cysteine synthase | O-Acetyl-L-serine + Hydrogen sulfide → Acetate + L-Cysteine | cytosol | 2.5.1.47, 2.5.1.65 | WP_050929403.1 | -
Sulfate adenyltransferase | ATP + GTP + H2O + Sulfate → Adenosine 5'-phosphosulfate + GDP + Phosphate + Diphosphate | cytosol | 2.7.7.4 | WP_050932206.1 | -
Adenylyl-sulfate kinase | Adenosine 5'-phosphosulfate + ATP → ADP + H+ + 3'-Phosphoadenylyl sulfate | cytosol | 2.7.1.25 | WP_050929825.1 or WP_082181838.1 | -
Phosphoadenylyl-sulfate reductase (thioredoxin) | 3'-Phosphoadenylyl sulfate + Reduced thioredoxin → 2 H+ + Adenosine 3',5'-bisphosphate + Sulfite + Oxidized thioredoxin | cytosol | 1.8.4.8 | WP_050928792.1 or WP_050931917.1 or WP_082182022.1 | -
3',5'-bisphosphate nucleotidase | H2O + Adenosine 3',5'-bisphosphate → AMP + Phosphate | cytosol | 3.1.3.7 | WP_050928948.1 or WP_050930533.1 or WP_050931002.1 | -
Phosphoadenylyl-sulfate reductase (glutaredoxin) | Glutaredoxin (reduced) + 3'-Phosphoadenylyl sulfate → Glutaredoxin (oxidized) + 2 H+ + Adenosine 3',5'-bisphosphate + Sulfite | cytosol | 1.8.4.8 | WP_050928901.1 | -
Serine O-acetyltransferase | Acetyl-CoA + L-Serine ⇌ O-Acetyl-L-serine + Coenzyme A | cytosol | 2.3.1.30 | WP_050928294.1 or WP_050929517.1 | -
O-acetyl-L-serine sulfhydrylase | O-Acetyl-L-serine + Thiosulfate → Acetate + S-Sulfo-L-cysteine | cytosol | 2.5.1.47 | WP_050928828.1 or WP_050929403.1 | -

Subsystem: Cysteine Metabolism